RTRAF
Organism: Homo sapiens
Evidence: text mining, prediction, high-throughput screens or automatic expansion of pathway diagrams; not curated as such by hand
Identifier: Q9Y224
Protein name: tRNA-splicing ligase complex subunit RTRAF

Text-mined or predicted regulation:
- Transcription factors without a cited paper, each regulates transcription of RTRAF: CTCF, E2F4, ETS1, FOS, STAT1 [PAZAR, DoRothEA confidence D]